Organism: Planococcus koreensis. Proteins placed by automatic annotation (unreviewed entries).

Sub-pathway: D-alanine from L-alanine
Step 1 of 1: alanine racemase (EC 5.1.1.1). Genes: HNQ44_003094 (A0A7W8FTK1)
  L-alanine = D-alanine [RHEA:20249]

Pathway: D-alanine biosynthesis (amino-acid biosynthesis) in Planococcus koreensis.
